Glutathione biosynthesis in Lachnellula cervina

Class: Sulfur metabolism. Proteins placed by automatic annotation (unreviewed entries).

Sub-pathway: glutathione from L-cysteine and L-glutamate
Step 1 of 2: glutamate--cysteine ligase (EC 6.3.2.2). Genes: gcs-1 (LCER1_G008099, A0A7D8UJ91)
  L-cysteine + L-glutamate + ATP = gamma-L-glutamyl-L-cysteine + ADP + phosphate + H(+) [RHEA:13285]
Step 2 of 2: glutathione synthase (EC 6.3.2.3). Genes: gsa1 (LCER1_G007713, A0A7D8YHC7), gshB (LCER1_G005665, A0A7D8YKR9)
  gamma-L-glutamyl-L-cysteine + glycine + ATP = glutathione + ADP + phosphate + H(+) [RHEA:13557]

Not placed at a step:
Other members. Genes: LCER1_G007109 (A0A7D8YNU3)
